Pathway: D-Amino acid metabolism - Treponema pallidum subsp. pallidum Nichols
KEGG pathway tpw00470
Organism: Treponema pallidum subsp. pallidum Nichols (Prokaryotes > Bacteria > Spirochaetota > Treponema)
Genes are placed on KEGG's reference pathway by orthology. The organism may not use every step.
Only part of this genome's gene assignments is listed here.
Class: Metabolism > Metabolism of other amino acids

[Reactions]
* L-Alanine <=> D-Alanine (R00401, EC 5.1.1.1). Catalysed by alanine racemase: alr (TPANIC_0681).
* D-Alanine => D-Alanyl-D-alanine. ATP + 2 D-Alanine <=> ADP + Orthophosphate + D-Alanyl-D-alanine (R01150, EC 6.3.2.4). Catalysed by D-alanine-D-alanine ligase: ddl (TPANIC_0670).
* D-Glutamate => UDP-N-acetylmuramoyl-L-alanyl-D-glutamate. ATP + UDP-N-acetylmuramoyl-L-alanine + D-Glutamate <=> ADP + Orthophosphate + UDP-N-acetylmuramoyl-L-alanyl-D-glutamate (R02783, EC 6.3.2.9). Catalysed by UDP-N-acetylmuramoylalanine--D-glutamate ligase: murD (TPANIC_0903).
* L-Glutamate <=> D-Glutamate (R00260, EC 5.1.1.3). Catalysed by glutamate racemase: murI (TPANIC_0406).
